A KEGG organism pathway
Organism: Alcaligenes ammonioxydans (Prokaryotes > Bacteria > Betaproteobacteria > Alcaligenes)
Genes are placed on KEGG's reference pathway by orthology. The organism may not use every step.

## Interactions and regulation (reference wiring, genes placed by orthology)
* cheA activates cheY and FE795_05820 [cheB] by phosphorylation.
* FE795_05820 [cheB] activates and inhibits FE795_01335 [mcp] group (FE795_01335 [mcp], FE795_05810 [tsr], FE795_05920 [tsr], FE795_05930 [tsr]) and FE795_06130 [aer] group (FE795_06130 [aer], FE795_06135 [aer], FE795_09045 [aer], FE795_11465 [aer]) by demethylation.
* FE795_06130 [aer] group activates the complex of FE795_05805 [cheW] + cheA.
* FE795_01335 [mcp] group activates the complex of FE795_05805 [cheW] + cheA.
* cheY acts indirectly on the complex of fliN + fliM + fliG.
* The complex of fliN + fliM + fliG acts indirectly on the complex of motA/FE795_08500 [motA] + motB/FE795_08505 [motB].
* FE795_05815 [cheR] activates and inhibits FE795_01335 [mcp] group and FE795_06130 [aer] group by methylation.
* cheZ inhibits cheY by dephosphorylation.
* fliN inhibits cheY by dephosphorylation.
* Dipeptide activates FE795_10960 [dppA].
* Serine activates FE795_05810 [tsr]/FE795_05920 [tsr]/FE795_05930 [tsr].
* FE795_05810 [tsr]/FE795_05920 [tsr]/FE795_05930 [tsr] activates the complex of FE795_05805 [cheW] + cheA.

## Genes
* FE795_01335: chemotaxis protein [K03406]
* FE795_05810: HAMP domain-containing protein [K05874]
* FE795_05920: HAMP domain-containing protein [K05874]
* FE795_05930: HAMP domain-containing protein [K05874]
* FE795_06130: PAS domain S-box protein [K03776]
* FE795_06135: PAS domain-containing protein [K03776]
* FE795_09045: PAS domain-containing protein [K03776]
* FE795_11465: PAS domain S-box protein [K03776]
* FE795_10960: ABC transporter substrate-binding protein [K12368]
* cheA (FE795_05800): chemotaxis protein CheA [K03407; EC 2.7.13.3]
* FE795_05805: chemotaxis protein CheW [K03408]
* cheY (FE795_05825): chemotaxis protein CheY [K03413]
* cheZ (FE795_05830): protein phosphatase CheZ [K03414]
* FE795_05820: chemotaxis response regulator protein-glutamate methylesterase [K03412; EC 3.1.1.61, 3.5.1.44]
* FE795_05815: chemotaxis protein CheR [K00575; EC 2.1.1.80]
* fliG (FE795_06000): flagellar motor switch protein FliG [K02410]
* fliM (FE795_05970): flagellar motor switch protein FliM [K02416]
* fliN (FE795_05965): flagellar motor switch protein FliN [K02417]
* motA (FE795_05790): flagellar motor stator protein MotA [K02556]
* FE795_08500: chemotaxis protein MotA [K02556]
* motB (FE795_05795): flagellar motor protein MotB [K02557]
* FE795_08505: OmpA family protein [K02557]

This pathway is Bacterial chemotaxis - Alcaligenes ammonioxydans.
KEGG pathway aamm02030
Class: Cellular Processes > Cell motility
